Organism: Bacteroides helcogenes P 36-108. Proteins placed by automatic annotation (unreviewed entries).

Sub-pathway: iminoaspartate from L-aspartate (oxidase route)
Step 1 of 1: L-aspartate oxidase (EC 1.4.3.16). Genes: Bache_0723 (E6SNF2)
  L-aspartate + O2 = iminosuccinate + H2O2 [RHEA:25876]

Sub-pathway: nicotinate D-ribonucleotide from nicotinate
Step 1 of 1: nicotinate phosphoribosyltransferase (EC 6.3.4.21). Genes: pncB (Bache_2251, E6SSY9)
  5-phospho-alpha-D-ribose 1-diphosphate + nicotinate + ATP + H2O = nicotinate beta-D-ribonucleotide + ADP + phosphate + diphosphate [RHEA:36163]

Sub-pathway: quinolinate from iminoaspartate
Step 1 of 1: quinolinate synthase (EC 2.5.1.72). Genes: nadA (Bache_0702, E6SND2)
  iminosuccinate + dihydroxyacetone phosphate = quinolinate + phosphate + 2 H2O + H(+) [RHEA:25888]

Sub-pathway: nicotinate D-ribonucleotide from quinolinate
Step 1 of 1: nicotinate-nucleotide diphosphorylase (carboxylating) (EC 2.4.2.19). Genes: Bache_1985 (E6SQA3)
  nicotinate beta-D-ribonucleotide + CO2 + diphosphate = quinolinate + 5-phospho-alpha-D-ribose 1-diphosphate + 2 H(+) [RHEA:12733]

Sub-pathway: deamido-NAD(+) from nicotinate D-ribonucleotide
Step 1 of 1: nicotinate-nucleotide adenylyltransferase (EC 2.7.7.18). Genes: nadD (Bache_3211, E6SRP5)
  nicotinate beta-D-ribonucleotide + ATP + H(+) = deamido-NAD(+) + diphosphate [RHEA:22860]

Sub-pathway: NAD(+) from deamido-NAD(+) (L-Gln route)
Step 1 of 1: NAD(+) synthase (glutamine-hydrolyzing) (EC 6.3.5.1). Genes: nadE (Bache_2877, E6SNS9)
  deamido-NAD(+) + L-glutamine + ATP + H2O = L-glutamate + AMP + diphosphate + NAD(+) + H(+) [RHEA:24384]

Pathway: NAD(+) biosynthesis (cofactor biosynthesis) in Bacteroides helcogenes P 36-108.
